Protein modification > cysteine disulfide formation > endoplasmic reticulum > protein disulfide isomerase (PDI-A)
Glycine max, MapMan bin assignment (MapMan store resource 533)

Identifier: 18.12.1.5
Parent bin: Protein modification > cysteine disulfide formation > endoplasmic reticulum

Genes assigned to this bin (6):
- LOC100037470 (protein disufide isomerase-like protein)
- LOC100037471 (thioredoxin-like superfamily protein)
- LOC100499960 (uncharacterized LOC100499960)
- LOC100796355 (probable protein disulfide-isomerase A6)
- LOC100814374 (protein disulfide-isomerase 5-1-like)
- PDIS-2 (protein disulfide isomerase-like protein)
